Pathway: Biosynthesis of unsaturated fatty acids - Providencia xihuensis
KEGG pathway pxh01040
Organism: Providencia xihuensis (Prokaryotes > Bacteria > Enterobacteria > Providencia)
Projected from a reference pathway through KEGG orthologs, so not all of it need apply to this organism.
Only part of this genome's gene assignments is listed here.
Class: Metabolism > Lipid metabolism

## Reactions
- Palmitoyl-CoA => Hexadecanoic acid. Palmitoyl-CoA + H2O <=> CoA + Hexadecanoic acid (R01274, EC 3.1.2.20, 3.1.2.-). Catalysed by acyl-CoA thioesterase II: tesB (ACE2AL_03670); acyl-CoA thioesterase: yciA (ACE2AL_09995).
